Tricarboxylic acid cycle in Scrofimicrobium canadense

Class: Carbohydrate metabolism. Proteins placed by automatic annotation (unreviewed entries).

Sub-pathway: (S)-malate from fumarate
Step 1 of 1: fumarate hydratase (EC 4.2.1.2). Genes: fumC (FYJ24_10845, A0A6N7W9W9)
  (S)-malate = fumarate + H2O [RHEA:12460]

Sub-pathway: isocitrate from oxaloacetate
Step 1 of 2: citrate synthase (unknown stereospecificity) (EC 2.3.3.16); citrate (Si)-synthase (EC 2.3.3.1). Genes: FYJ24_01440 (A0A6N7W5N8)
  oxaloacetate + acetyl-CoA + H2O = citrate + CoA + H(+) [RHEA:16845]
Step 2 of 2: aconitate hydratase (EC 4.2.1.3). Genes: FYJ24_08625 (A0A6N7W6C6)
  citrate = D-threo-isocitrate [RHEA:10336]

Sub-pathway: succinyl-CoA from 2-oxoglutarate (dehydrogenase route)
Step 1 of 1: dihydrolipoyllysine-residue succinyltransferase (EC 2.3.1.61); oxoglutarate dehydrogenase (succinyl-transferring) (EC 1.2.4.2). Genes: FYJ24_10760 (A0A6N7W7J4)
  N(6)-[(R)-dihydrolipoyl]-L-lysyl-[protein] + succinyl-CoA = N(6)-[(R)-S(8)-succinyldihydrolipoyl]-L-lysyl-[protein] + CoA [RHEA:15213]
  N(6)-[(R)-lipoyl]-L-lysyl-[protein] + 2-oxoglutarate + H(+) = N(6)-[(R)-S(8)-succinyldihydrolipoyl]-L-lysyl-[protein] + CO2 [RHEA:12188]

Sub-pathway: succinate from succinyl-CoA (ligase route)
Step 1 of 1: succinate--CoA ligase (ADP-forming) (EC 6.2.1.5); succinate--CoA ligase (GDP-forming) (EC 6.2.1.4). Genes: sucD (FYJ24_01180, A0A6N7VNY0), sucC (FYJ24_01175, A0A6N7W5A2)
  succinate + ATP + CoA = succinyl-CoA + ADP + phosphate [RHEA:17661]
  GTP + succinate + CoA = succinyl-CoA + GDP + phosphate [RHEA:22120]
